EMBL GEMs Shewanella psychrophila WP2: Exchange and demand reactions
Organism: Shewanella psychrophila WP2
239 reactions.

Boundary reactions, extracellular space, both ways: D-Glucose; H2O; H+; 2-Phosphoglycolate; D-Glycerate 2-phosphate; L-Leucine; L-alanine-D-glutamate-meso-2,6-diaminoheptanedioate; 3-Phospho-D-glycerate; 4-Hydroxybenzaldehyde; 4-Hydroxyphenylacetaldehyde; L-Alanine; 4-Hydroxy-L-threonine; Chloride; L-alanine-D-glutamate-meso-2,6-diaminoheptanedioate-D-alanine; 5-Methylthio-D-ribose; Dextrin; L-Arabinose; 4-Aminobutanoate; Acetoacetate; Acetaldehyde; N-Acetyl-D-galactosamine 1-phosphate; N-Acetyl-D-glucosamine 1-phosphate; N-Acetyl-D-glucosamine; Acetate; Choline; Cis-Aconitate; Phosphate; O-Acetyl-L-serine; Adenosine; Inosine; Ammonium; Adenine; Agmatine; L-Malate; D-Alanyl-D-alanine; L-Asparagine; L-Cysteine; D-Alanine; L-Glutamine; Glycine; L-Serine; L-Threonine; L-Arginine; AMP; Cys-Gly; Maltose; Maltotriose; Amylose (n=300 repeat units, alpha-1,4-glc); N-Acetyl-D-glucosamine(anhydrous)N-Acetylmuramic acid; D Arabinose; Fe3+; L-Lysine; Ornithine; L-Aspartate; Arsenite; Arsenate; Potassium; L-Proline; Cellobiose; Methanol; Butanol; Butyrate (n-C4:0); Benzaldehyde; Benzoate; Calcium; Choline sulfate; N,N'-diacetylchitobiose; Citrate; Magnesium; Mn2+; Co2+; Zinc; Succinate; Formate; Cold adapted KDO(2)-lipid (A); Oxalate; CMP; CO2; Core oligosaccharide lipid A; Cytosine; Cu2+; Cu+; Hydrogen cyanide; Cyanate; O2; D-Cysteine; L-Glutamate; Cytidine; Deoxyadenosine; Deoxyinosine; DAMP; Decanoate (n-C10:0); DCMP; Deoxycytidine; Dodecanoate (n-C12:0); DGMP; Deoxyguanosine; Dihydroxyacetone; DIMP; D-Lactate; Dimethyl sulfide; Dimethyl sulfoxide; Deoxyribose; D-Serine; DTMP; DUMP; Deoxyuridine; Phosphoethanolamine KDO(2)-lipid (A); D-Galacturonate; Hexadecanoate (n-C16:0); Hexadecenoate (n-C16:1); Octadecanoate (n-C18:0); Octadecenoate (n-C18:1); Tetradecanoate (n-C14:0); Ethanolamine; Ethanol; H2; Formaldehyde; Fe2+; Enterochelin; Fe-enterobactin; Ferrioxamine-E-fe; Ferrioxamine-E; Formamide; D-Fructose; Fumarate; D-Glucose 1-phosphate; Sn-Glycero-3-phosphocholine; Sn-Glycero-3-phosphoethanolamine; Glycerophosphoglycerol; Sn-Glycero-3-phospho-1-inositol; Glycerophosphoserine; Alpha-D-Galactose 1-phosphate; D-Galactose; Beta D-Galactose; Reduced glutathione; D-Gluconate; D-Glucarate; D-Glucuronate 1-phosphate; D-Glucuronate; Glycerol 3-phosphate; Glycine betaine; Glycerol 2-phosphate; Glycolate; Glycogen (n=1500 repeat units) (glc alpha 1,4/6 glc); Glycerol; GMP; Guanosine; Oxidized glutathione; Hydrogen peroxide.
Boundary reactions, extracellular space, both ways: Guanine; Hydrogen sulfide; L-Histidine; L-Homoserine; 4-Hydroxyphenylacetate; Hypoxanthine; Hexanoate (n-C6:0); Taurine; Isobutyrate; Isocitrate; L-Isoleucine; IMP; Indole; Myo-Inositol; KDO(2)-lipid IV(A); Lactose; L-alanine-D-glutamate; L-alanine-L-glutamate; KDO(2)-lipid (A); L-Lactate; D-Mannose 1-phosphate; Melibiose; Molybdate; Undecaprenyl diphosphate; Nitrous oxide; Nitrogen; Nicotinate; NMN; Nitrite; UMP; N Ribosylnicotinamide C11H15N2O5; Nitrate; Nitric oxide; Uridine; Oxaloacetate; Octanoate (n-C8:0); Orotate; Phenylacetaldehyde; Phenylacetic acid; Propionate (n-C3:0); L-Prolinylglycine; Putrescine; Pyruvate; Quinate; UDPglucose; Sulfate; L-Tryptophan; L-Tyrosine; L-Valine; Raffinose; Spermidine; Thiocyanate; UDPgalactose; Urea; D-Ribose; Salmochelin-S4-Fe-III; Salmochelin-S4; D-Sorbitol; Sulfite; Sulfur; Sucrose; D-tartrate; Tetrathionate; Thymidine; Trimethylamine; Trimethylamine N-oxide; Toluene; Trehalose; Thiosulfate; Tetradecenoate (n-C14:1); Tyramine; UDP-N-acetyl-D-glucosamine; Undecaprenyl phosphate; UDP-N-acetyl-D-galactosamine; UDP-D-glucuronate; Uracil; Xanthine; Xanthosine 5'-phosphate; Xanthosine; D-Xylose.
Boundary reactions, cytosol, leaves the system: 2-Octaprenyl-6-hydroxyphenol; P-Cresol; 4-Hydroxy-benzyl alcohol; 5'-deoxyribose; Bis-molybdopterin guanine dinucleotide; Heme O; Lipoate (protein bound); (2R,4S)-2-methyl-2,3,3,4-tetrahydroxytetrahydrofuran; Siroheme.